LOC106296871 targets
Brassica oleracea, PlantRegMap

Genes with the motif in their promoter (362):
LOC106305202, LOC106299410, LOC106333004, LOC106327082, LOC106333446, LOC106294572, LOC106327156, LOC106313494, LOC106342660, LOC106323916, LOC106342335, LOC106292285, LOC106303495, LOC106293898, LOC106305512, LOC106340994, LOC106299949, LOC106323830, LOC106332140, LOC106341512, LOC106307237, LOC106316982, LOC106318713, LOC106343835, LOC106344136,
LOC106344606, LOC106317870, LOC106338394, LOC106323516, LOC106327586, LOC106301105, LOC106323878, LOC106333532, LOC106296170, LOC106312660, LOC106294372, LOC106333134, LOC106341790, trnW, LOC106340966, LOC106328160, LOC106303381, LOC106310134, LOC106325039, LOC106339574, LOC106311462, LOC106295620, LOC106316581, LOC106313994, LOC106301272,
LOC106339009, LOC106340111, LOC106344058, LOC106305337, LOC106344213, LOC106316464, LOC106319158, LOC106345025, LOC106295234, LOC106343223, LOC106339030, LOC106314003, LOC106338801, LOC106344779, LOC106336668, LOC106340689, LOC106328891, LOC106315442, LOC106319564, LOC106298806, LOC106343886, LOC106316731, LOC106344517, LOC106314345, LOC106326356,
LOC106293916, LOC106305315, LOC106339610, LOC106305837, LOC106329307, LOC106296216, LOC106307364, LOC106305890, LOC106322944, LOC106298338, LOC106336150, LOC106333690, LOC106295022, LOC106312718, LOC106336430, LOC106315996, LOC106320687, LOC106339457, LOC106344540, LOC106300803, LOC106305128, LOC106327123, LOC106314076, LOC106312027, LOC106340734,
LOC106297334, LOC106343055, LOC106304804, LOC106327653, LOC106340817, LOC106309161, LOC106341634, LOC106310057, LOC106332742, LOC106316134, LOC106337099, LOC106296461, LOC106315695, LOC106296344, LOC106337141, LOC106325125, LOC106294220, LOC106292721, LOC106294001, LOC106329983, LOC106300365, LOC106302844, LOC106339616, LOC106340615, LOC106295439,
LOC106344518, LOC106342539, LOC106340366, LOC106308784, LOC106337418, LOC106335349, LOC106320043, LOC106309357, TRNAR-UCG, LOC106325972, LOC106341806, LOC106340808, LOC106320944, LOC106325565, LOC106314869, LOC106323376, LOC106338738, LOC106303024, LOC106324566, LOC106342112, LOC106306147, LOC106311967, LOC106325870, LOC106295050, LOC106306612,
LOC106332158, LOC106340316, LOC106342382, LOC106345008, LOC106312774, LOC106324968, LOC106327967, LOC106300617, LOC106317597, TRNAD-GUC, LOC106294331, LOC106306832, LOC106299248, LOC106320348, LOC106304498, LOC106331388, LOC106295806, LOC106316789, LOC106336931, LOC106312270, LOC106312174, LOC106330982, LOC106334436, LOC106297073, LOC106297389,
LOC106327626, LOC106298831, TRNAY-GUA, LOC106303307, LOC106293946, LOC106323317, LOC106315339, LOC106312852, LOC106339743, LOC106327095, LOC106328953, TRNAF-GAA, LOC106343357, LOC106302115, LOC106327514, LOC106311097, LOC106304128, LOC106302824, LOC106336411, LOC106320873, LOC106324616, LOC106330220, LOC106320513, LOC106327270, LOC106306446,
LOC106338846, LOC106337206, LOC106316059, LOC106344067, LOC106321872, LOC106332849, LOC106331871, LOC106316494, LOC106344012, LOC106335382, LOC106339755, LOC106292467, LOC106316976, LOC106318834, LOC106295286, LOC106295946, LOC106307579, LOC106328984, LOC106314474, TRNAW-CCA, LOC106308599, LOC106313547, LOC106320270, LOC106336431, LOC106325077,
LOC106337095, LOC106324395, LOC106310646, LOC106296803, LOC106331367, LOC106332693, LOC106311883, LOC106343175, LOC106332448, LOC106306991, LOC106293091, LOC106313465, LOC106342047, LOC106332977, LOC106342049, LOC106299031, LOC106327079, LOC106299521, LOC106334543, LOC106338198, LOC106336917, LOC106305633, LOC106295688, LOC106324787, LOC106316503,
LOC106331909, LOC106310845, LOC106331787, LOC106311564, LOC106318365, LOC106325943, LOC106306891, LOC106324498, LOC106300677, LOC106325293, LOC106341164, LOC106339557, LOC106300342, LOC106309191, LOC106316315, LOC106344151, LOC106334937, LOC106317564, LOC106312263, LOC106338927, LOC106316483, LOC106327108, LOC106302907, LOC106312633, LOC106292478,
LOC106307468, LOC106340098, LOC106310968, LOC106319157, LOC106303514, LOC106335554, LOC106308563, LOC106331064, LOC106304058, LOC106330531, LOC106293073, LOC106308467, LOC106294346, LOC106314096, LOC106319808, LOC106295287, LOC106330097, LOC106292681, LOC106328445, LOC106321596, LOC106306026, LOC106297269, LOC106339116, LOC106299471, LOC106302040,
LOC106306887, LOC106302208, LOC106337468, LOC106336377, LOC106331731, LOC106294606, LOC106322380, LOC106319698, LOC106306791, LOC106340593, LOC106333206, LOC106293008, LOC106333214, LOC106313958, LOC106324346, LOC106321148, LOC106337628, LOC106311385, LOC106335139, LOC106298227, LOC106326874, LOC106309050, LOC106297772, LOC106340077, LOC106314110,
LOC106312002, LOC106312652, LOC106338365, LOC106310472, LOC106308545, LOC106316527, LOC106327078, LOC106316495, LOC106341619, LOC106334551, LOC106316311, LOC106312422, LOC106304086, LOC106339967, LOC106341882, LOC106336618, LOC106325117, LOC106316304, LOC106305985, LOC106312589, LOC106313413, LOC106316738, LOC106318712, LOC106330327, LOC106314031,
LOC106334544, LOC106330709, LOC106295034, LOC106337881, LOC106342110, LOC106319750, LOC106327564, LOC106305164, LOC106319275, LOC106340339, LOC106342914, LOC106331649
